# Vesicle trafficking > post-Golgi trafficking > target membrane fusion > membrane fusion complexes > Qb-type SNARE components > Sec20-group component

Organism: Zoysia japonica ssp. nagirizaki
Source: MapMan bin assignment (PLAZA 5.0)

Genes assigned to this bin (1):
- Zjn_sc00007.1.g10160.1.sm.mkhc

Identifier: 22.3.5.1.2.5
Parent bin: Vesicle trafficking > post-Golgi trafficking > target membrane fusion > membrane fusion complexes > Qb-type SNARE components
